Ether lipid biosynthesis in Hucho hucho

Class: Glycerolipid metabolism. Proteins placed by automatic annotation (unreviewed entries).

Member: alkylglycerone-phosphate synthase (EC 2.5.1.26). Genes: ENSHHUG00000033666.1 (A0A4W5P0V7)
  a long chain fatty alcohol + a 1-acylglycerone 3-phosphate = a 1-O-alkylglycerone 3-phosphate + a long-chain fatty acid + H(+) [RHEA:36171]
Member: alkylglycerone-phosphate synthase (EC 2.5.1.26). Genes: ENSHHUG00000033666.1 (A0A4W5P0K1), ENSHHUG00000045428.1 (A0A4W5QW29)
  a long chain fatty alcohol + a 1-acylglycerone 3-phosphate = a 1-O-alkylglycerone 3-phosphate + a long-chain fatty acid + H(+) [RHEA:36171]
  1-hexadecanoylglycerone 3-phosphate + hexadecan-1-ol = 1-O-hexadecylglycerone 3-phosphate + hexadecanoate + H(+) [RHEA:40659]
  1-hexadecanoylglycerone 3-phosphate + a long-chain fatty acid = a 1-acylglycerone 3-phosphate + hexadecanoate [RHEA:40727]
Member: alkylglycerone-phosphate synthase (EC 2.5.1.26). Genes: ENSHHUG00000033666.1 (A0A4W5P5T1), ENSHHUG00000045428.1 (A0A4W5R0L1)
  a long chain fatty alcohol + a 1-acylglycerone 3-phosphate = a 1-O-alkylglycerone 3-phosphate + a long-chain fatty acid + H(+) [RHEA:36171]
  1-hexadecanoylglycerone 3-phosphate + a long-chain fatty acid = a 1-acylglycerone 3-phosphate + hexadecanoate [RHEA:40727]
  1-hexadecanoylglycerone 3-phosphate + hexadecan-1-ol = 1-O-hexadecylglycerone 3-phosphate + hexadecanoate + H(+) [RHEA:40659]
